Organism: Pelagicoccus albus. Proteins placed by automatic annotation (unreviewed entries).

Sub-pathway: protein N(6)-(lipoyl)lysine from octanoyl-[acyl-carrier-protein]
Step 2 of 2: lipoyl synthase (EC 2.8.1.8). Genes: lipA (H5P27_05680, A0A7X1B4K0)
  [[Fe-S] cluster scaffold protein carrying a second [4Fe-4S](2+) cluster] + N(6)-octanoyl-L-lysyl-[protein] + 2 oxidized [2Fe-2S]-[ferredoxin] + 2 S-adenosyl-L-methionine + 4 H(+) = [[Fe-S] cluster scaffold protein] + N(6)-[(R)-dihydrolipoyl]-L-lysyl-[protein] + 4 Fe(3+) + 2 hydrogen sulfide + 2 5'-deoxyadenosine + 2 L-methionine + 2 reduced [2Fe-2S]-[ferredoxin] [RHEA:16585]

Pathway: protein lipoylation via endogenous pathway (protein modification) in Pelagicoccus albus.
